Organism: Acidithrix ferrooxidans. Proteins placed by automatic annotation (unreviewed entries).

Sub-pathway: L-tryptophan from chorismate
Step 2 of 5: anthranilate phosphoribosyltransferase (EC 2.4.2.18). Genes: trpD (AXFE_19540, A0A0D8HJH4)
  N-(5-phospho-beta-D-ribosyl)anthranilate + diphosphate = 5-phospho-alpha-D-ribose 1-diphosphate + anthranilate [RHEA:11768]
Step 3 of 5: phosphoribosylanthranilate isomerase (EC 5.3.1.24). Genes: trpF (AXFE_20650, A0A0D8HGU4)
  N-(5-phospho-beta-D-ribosyl)anthranilate = 1-(2-carboxyphenylamino)-1-deoxy-D-ribulose 5-phosphate [RHEA:21540]
Step 4 of 5: indole-3-glycerol-phosphate synthase (EC 4.1.1.48). Genes: trpC (AXFE_20640, A0A0D8HGL8)
  1-(2-carboxyphenylamino)-1-deoxy-D-ribulose 5-phosphate + H(+) = (1S,2R)-1-C-(indol-3-yl)glycerol 3-phosphate + CO2 + H2O [RHEA:23476]
Step 5 of 5: tryptophan synthase (EC 4.2.1.20). Genes: trpB (AXFE_20660, A0A0D8HGF1), trpA (AXFE_20670, A0A0D8HJ01)
  (1S,2R)-1-C-(indol-3-yl)glycerol 3-phosphate + L-serine = D-glyceraldehyde 3-phosphate + L-tryptophan + H2O [RHEA:10532]

Pathway: L-tryptophan biosynthesis (amino-acid biosynthesis) in Acidithrix ferrooxidans.
